Peptidoglycan biosynthesis in Spirosoma linguale DSM 74

Class: Cell wall biogenesis. Proteins placed by automatic annotation (unreviewed entries).

Member: UDP-N-acetylmuramate dehydrogenase (EC 1.3.1.98). Genes: murB (Slin_5155, D2QGV5)
  UDP-N-acetyl-alpha-D-muramate + NADP(+) = UDP-N-acetyl-3-O-(1-carboxyvinyl)-alpha-D-glucosamine + NADPH + H(+) [RHEA:12248]
Member: glutamate racemase (EC 5.1.1.3). Genes: murI (Slin_2377, D2QFM3)
  L-glutamate = D-glutamate [RHEA:12813]
Member: UDP-N-acetylmuramoyl-L-alanine--D-glutamate ligase (EC 6.3.2.9). Genes: murD (Slin_4750, D2QPR9)
  UDP-N-acetyl-alpha-D-muramoyl-L-alanine + D-glutamate + ATP = UDP-N-acetyl-alpha-D-muramoyl-L-alanyl-D-glutamate + ADP + phosphate + H(+) [RHEA:16429]
Member: UDP-N-acetylglucosamine 1-carboxyvinyltransferase (EC 2.5.1.7). Genes: murA (Slin_6517, D2QUJ2)
  phosphoenolpyruvate + UDP-N-acetyl-alpha-D-glucosamine = UDP-N-acetyl-3-O-(1-carboxyvinyl)-alpha-D-glucosamine + phosphate [RHEA:18681]
Member: UDP-N-acetylmuramate--L-alanine ligase (EC 6.3.2.8). Genes: murC (Slin_4753, D2QPS2)
  UDP-N-acetyl-alpha-D-muramate + L-alanine + ATP = UDP-N-acetyl-alpha-D-muramoyl-L-alanine + ADP + phosphate + H(+) [RHEA:23372]
Member: UDP-N-acetylmuramoyl-L-alanyl-D-glutamate--2,6-diaminopimelate ligase (EC 6.3.2.13). Genes: murE (Slin_4739, D2QPQ8)
  UDP-N-acetyl-alpha-D-muramoyl-L-alanyl-D-glutamate + meso-2,6-diaminopimelate + ATP = UDP-N-acetyl-alpha-D-muramoyl-L-alanyl-gamma-D-glutamyl-meso-2,6-diaminopimelate + ADP + phosphate + H(+) [RHEA:23676]
Member: peptidoglycan glycosyltransferase (EC 2.4.99.28). Genes: mtgA (Slin_2842, D2QJE3)
  [GlcNAc-(1->4)-Mur2Ac(oyl-L-Ala-gamma-D-Glu-L-Lys-D-Ala-D-Ala)](n)-di-trans,octa-cis-undecaprenyl diphosphate + beta-D-GlcNAc-(1->4)-Mur2Ac(oyl-L-Ala-gamma-D-Glu-L-Lys-D-Ala-D-Ala)-di-trans,octa-cis-undecaprenyl diphosphate = [GlcNAc-(1->4)-Mur2Ac(oyl-L-Ala-gamma-D-Glu-L-Lys-D-Ala-D-Ala)](n+1)-di-trans,octa-cis-undecaprenyl diphosphate + di-trans,octa-cis-undecaprenyl diphosphate + H(+) [RHEA:23708]
Member: UDP-N-acetylmuramoyl-tripeptide--D-alanyl-D-alanine ligase (EC 6.3.2.10). Genes: murF (Slin_4334, D2QLM6)
  D-alanyl-D-alanine + UDP-N-acetyl-alpha-D-muramoyl-L-alanyl-gamma-D-glutamyl-meso-2,6-diaminopimelate + ATP = UDP-N-acetyl-alpha-D-muramoyl-L-alanyl-gamma-D-glutamyl-meso-2,6-diaminopimeloyl-D-alanyl-D-alanine + ADP + phosphate + H(+) [RHEA:28374]
Member: phospho-N-acetylmuramoyl-pentapeptide-transferase (EC 2.7.8.13). Genes: mraY (Slin_4740, D2QPQ9)
  UDP-N-acetyl-alpha-D-muramoyl-L-alanyl-gamma-D-glutamyl-meso-2,6-diaminopimeloyl-D-alanyl-D-alanine + di-trans,octa-cis-undecaprenyl phosphate = di-trans,octa-cis-undecaprenyl diphospho-N-acetyl-alpha-D-muramoyl-L-alanyl-D-glutamyl-meso-2,6-diaminopimeloyl-D-alanyl-D-alanine + UMP [RHEA:28386]
Member: undecaprenyldiphospho-muramoylpentapeptide beta-N-acetylglucosaminyltransferase (EC 2.4.1.227). Genes: murG (Slin_4752, D2QPS1)
  di-trans,octa-cis-undecaprenyl diphospho-N-acetyl-alpha-D-muramoyl-L-alanyl-D-glutamyl-meso-2,6-diaminopimeloyl-D-alanyl-D-alanine + UDP-N-acetyl-alpha-D-glucosamine = di-trans,octa-cis-undecaprenyl diphospho-[N-acetyl-alpha-D-glucosaminyl-(1->4)]-N-acetyl-alpha-D-muramoyl-L-alanyl-D-glutamyl-meso-2,6-diaminopimeloyl-D-alanyl-D-alanine + UDP + H(+) [RHEA:31227]
Other members. Genes: amj (Slin_1044, D2QJX3), Slin_1400 (D2QMW6), Slin_3546 (D2QQC0)
